Organism: Labilibaculum manganireducens. Proteins placed by automatic annotation (unreviewed entries).

Sub-pathway: D-glycero-alpha-D-manno-heptose 7-phosphate and D-glycero-beta-D-manno-heptose 7-phosphate from sedoheptulose 7-phosphate
Step 1 of 1: D-sedoheptulose-7-phosphate isomerase (EC 5.3.1.28). Genes: gmhA (BZG01_11745, A0A2N3I7I5)
  2 D-sedoheptulose 7-phosphate = D-glycero-alpha-D-manno-heptose 7-phosphate + D-glycero-beta-D-manno-heptose 7-phosphate [RHEA:27489]

Pathway: D-glycero-D-manno-heptose 7-phosphate biosynthesis (carbohydrate biosynthesis) in Labilibaculum manganireducens.
